# Protein biosynthesis > translation initiation > Pre-Initiation Complex (PIC) module > eIF2 Met-tRNA binding factor activity > eIF2-GDP recycling complex (eIF2B) > component eIF2B-epsilon

Organism: Durio zibethinus
Source: MapMan bin assignment (PLAZA 5.0)

Genes assigned to this bin (1):
- Duzib128G2018

Identifier: 17.4.1.2.3.5
Parent bin: Protein biosynthesis > translation initiation > Pre-Initiation Complex (PIC) module > eIF2 Met-tRNA binding factor activity > eIF2-GDP recycling complex (eIF2B)
